Organism: Humisphaera borealis. Proteins placed by automatic annotation (unreviewed entries).

Sub-pathway: GMP from XMP (L-Gln route)
Step 1 of 1: GMP synthase (glutamine-hydrolyzing) (EC 6.3.5.2). Genes: guaA (IPV69_15825, A0A7M2X6H2)
  XMP + L-glutamine + ATP + H2O = GMP + L-glutamate + AMP + diphosphate + 2 H(+) [RHEA:11680]

Pathway: GMP biosynthesis (purine metabolism) in Humisphaera borealis.
